Gluconeogenesis in Caballeronia sordidicola

Class: Carbohydrate biosynthesis. Proteins placed by automatic annotation (unreviewed entries).

Member: phosphoenolpyruvate carboxykinase (GTP) (EC 4.1.1.32). Genes: pckG (AWB64_01071, A0A158FB10), pckG (BSU04_46360, A0A226WKQ7), pckG (PAMC26510_12545, A0A242MX55)
  oxaloacetate + GTP = phosphoenolpyruvate + GDP + CO2 [RHEA:10388]
Member: pyruvate, water dikinase (EC 2.7.9.2). Genes: AWB64_00224 (A0A158ETK1), BSU04_07115 (A0A226WVG0), PAMC26510_32940 (A0A242M6C2)
  pyruvate + ATP + H2O = phosphoenolpyruvate + AMP + phosphate + 2 H(+) [RHEA:11364]
Member: glucose-6-phosphate isomerase (EC 5.3.1.9). Genes: pgi (AWB64_04126, A0A158H4N1), pgi (BSU04_09645, A0A226X7U3), pgi (PAMC26510_34125, A0A242M6Q5)
  alpha-D-glucose 6-phosphate = beta-D-fructose 6-phosphate [RHEA:11816]
Member: triose-phosphate isomerase (EC 5.3.1.1). Genes: tpiA (AWB64_05533, A0A158I6R2), tpiA (BSU04_41975, A0A226WMU8), BSU04_36080 (A0A226WR76), tpiA (BSU04_37430, A0A226WR87), tpiA (PAMC26510_29780, A0A242M9Y5), tpiA (PAMC26510_19545, A0A242MR51)
  D-glyceraldehyde 3-phosphate = dihydroxyacetone phosphate [RHEA:18585]
Other members. Genes: tpiA (BSU04_26345, A0A226WWG9)
